Organism: Paraburkholderia atlantica. Proteins placed by automatic annotation (unreviewed entries).

Sub-pathway: dimethylallyl diphosphate from (2E)-4-hydroxy-3-methylbutenyl diphosphate
Step 1 of 1: 4-hydroxy-3-methylbut-2-enyl diphosphate reductase (EC 1.17.7.4). Genes: ispH (HDG40_005834, A0A6I1Q9U2)
  isopentenyl diphosphate + 2 oxidized [2Fe-2S]-[ferredoxin] + H2O = (2E)-4-hydroxy-3-methylbut-2-enyl diphosphate + 2 reduced [2Fe-2S]-[ferredoxin] + 2 H(+) [RHEA:24488]
  dimethylallyl diphosphate + 2 oxidized [2Fe-2S]-[ferredoxin] + H2O = (2E)-4-hydroxy-3-methylbut-2-enyl diphosphate + 2 reduced [2Fe-2S]-[ferredoxin] + 2 H(+) [RHEA:24825]
Step 1 of 1: 4-hydroxy-3-methylbut-2-enyl diphosphate reductase (EC 1.17.7.4). Genes: ispH (HDG40_001010, D5WE66)
  dimethylallyl diphosphate + 2 oxidized [2Fe-2S]-[ferredoxin] + H2O = (2E)-4-hydroxy-3-methylbut-2-enyl diphosphate + 2 reduced [2Fe-2S]-[ferredoxin] + 2 H(+) [RHEA:24825]
  isopentenyl diphosphate + 2 oxidized [2Fe-2S]-[ferredoxin] + H2O = (2E)-4-hydroxy-3-methylbut-2-enyl diphosphate + 2 reduced [2Fe-2S]-[ferredoxin] + 2 H(+) [RHEA:24488]

Pathway: dimethylallyl diphosphate biosynthesis (isoprenoid biosynthesis) in Paraburkholderia atlantica.
